Organism: Solanum lycopersicum. Proteins placed by automatic annotation (unreviewed entries).

Other members. Genes: LOC101253958 (A0A3Q7F8F7), Solyc07g065340.1 (A0A3Q7HIA2), LOC101245503 (A0A3Q7I9W9), LOC101266998 (A0A3Q7J369)

Pathway: L-cysteine biosynthesis (amino-acid biosynthesis) in Solanum lycopersicum.
